Cell cycle organisation > mitosis and meiosis > meiotic recombination > meiotic crossover > FANCM-MHF DNA remodeling complex > DNA translocase component FANCM
Zoysia japonica ssp. nagirizaki, MapMan bin assignment (PLAZA 5.0)

Identifier: 13.3.5.5.4.1
Parent bin: Cell cycle organisation > mitosis and meiosis > meiotic recombination > meiotic crossover > FANCM-MHF DNA remodeling complex

Genes assigned to this bin (1):
- Zjn_sc00144.1.g00210.1.es.mkhc
